Organism: Lentzea alba. Proteins placed by automatic annotation (unreviewed entries).

Sub-pathway: glycine from L-threonine
Step 1 of 2: L-threonine 3-dehydrogenase (EC 1.1.1.103). Genes: tdh (G7043_23345, A0A7C9RT02)
  L-threonine + NAD(+) = (2S)-2-amino-3-oxobutanoate + NADH + H(+) [RHEA:13161]
Step 2 of 2: glycine C-acetyltransferase (EC 2.3.1.29). Genes: kbl (G7043_23340, A0A7C9RTN3)
  glycine + acetyl-CoA = (2S)-2-amino-3-oxobutanoate + CoA [RHEA:20736]

Pathway: L-threonine degradation via oxydo-reductase pathway (amino-acid degradation) in Lentzea alba.
